A KEGG organism pathway
Organism: Sphingobacterium cellulitidis (Prokaryotes > Bacteria > Bacteroidota > Sphingobacterium)
Projected from a reference pathway through KEGG orthologs, so not all of it need apply to this organism.
Only part of this genome's gene assignments is listed here.

[Reactions]
  Phosphoenolpyruvate => Pyruvate. ATP + Pyruvate <=> ADP + Phosphoenolpyruvate (R00200, EC 2.7.1.40). Catalysed by pyruvate kinase: pyk (ACF3OC_16435).
  Enzyme N6-(dihydrolipoyl)lysine <=> Enzyme N6-(lipoyl)lysine. Enzyme N6-(dihydrolipoyl)lysine + NAD+ <=> Enzyme N6-(lipoyl)lysine + NADH + H+ (R07618, EC 1.8.1.4). Catalysed by dihydrolipoyl dehydrogenase: lpdA (ACF3OC_02480), lpdA (ACF3OC_02495).
  Acetate => Acetyl-CoA. ATP + Acetate + CoA <=> AMP + Diphosphate + Acetyl-CoA (R00235, EC 6.2.1.1). Catalysed by acetyl-CoA synthetase: acs (ACF3OC_02160).

The pathway described above: Glycolysis / Gluconeogenesis - Sphingobacterium cellulitidis
KEGG pathway scel00010
Class: Metabolism > Carbohydrate metabolism
